DUMP biosynthesis in Blastopirellula retiformator

Class: Pyrimidine metabolism. Proteins placed by automatic annotation (unreviewed entries).

Sub-pathway: dUMP from dCTP
Step 1 of 1: dCTP deaminase (dUMP-forming) (EC 3.5.4.30). Genes: dcd (Enr8_49040, A0A5C5UTY8)
  dCTP + 2 H2O = dUMP + NH4(+) + diphosphate [RHEA:19205]
